Organism: Pararcticibacter amylolyticus. Proteins placed by automatic annotation (unreviewed entries).

Sub-pathway: 2-hydroxy-3-oxobutyl phosphate from D-ribulose 5-phosphate
Step 1 of 1: 3,4-dihydroxy-2-butanone-4-phosphate synthase (EC 4.1.99.12); GTP cyclohydrolase II (EC 3.5.4.25). Genes: ribBA (DDR33_19575, A0A2U2PBX0)
  D-ribulose 5-phosphate = (2S)-2-hydroxy-3-oxobutyl phosphate + formate + H(+) [RHEA:18457]
  GTP + 4 H2O = 2,5-diamino-6-hydroxy-4-(5-phosphoribosylamino)-pyrimidine + formate + 2 phosphate + 3 H(+) [RHEA:23704]

Sub-pathway: 5-amino-6-(D-ribitylamino)uracil from GTP
Step 2 of 4: diaminohydroxyphosphoribosylaminopyrimidine deaminase (EC 3.5.4.26); 5-amino-6-(5-phosphoribosylamino)uracil reductase (EC 1.1.1.193). Genes: ribD (DDR33_04625, A0A2U2PK65)
  2,5-diamino-6-hydroxy-4-(5-phosphoribosylamino)-pyrimidine + H2O + H(+) = 5-amino-6-(5-phospho-D-ribosylamino)uracil + NH4(+) [RHEA:21868]
  5-amino-6-(5-phospho-D-ribitylamino)uracil + NADP(+) = 5-amino-6-(5-phospho-D-ribosylamino)uracil + NADPH + H(+) [RHEA:17845]

Sub-pathway: riboflavin from 2-hydroxy-3-oxobutyl phosphate and 5-amino-6-(D-ribitylamino)uracil
Step 1 of 2: 6,7-dimethyl-8-ribityllumazine synthase (EC 2.5.1.78). Genes: ribH (DDR33_16840, A0A2U2PDF1)
  (2S)-2-hydroxy-3-oxobutyl phosphate + 5-amino-6-(D-ribitylamino)uracil = 6,7-dimethyl-8-(1-D-ribityl)lumazine + phosphate + 2 H2O + H(+) [RHEA:26152]

Pathway: riboflavin biosynthesis (cofactor biosynthesis) in Pararcticibacter amylolyticus.
